Tetrahydrofolate biosynthesis in Streptomyces coryli

Class: Cofactor biosynthesis. Proteins placed by automatic annotation (unreviewed entries).

Sub-pathway: 2-amino-4-hydroxy-6-hydroxymethyl-7,8-dihydropteridine diphosphate from 7,8-dihydroneopterin triphosphate
Step 3 of 4: dihydroneopterin aldolase (EC 4.1.2.25). Genes: folB (G5C51_14675, A0A6G4U1I2)
  7,8-dihydroneopterin = 6-hydroxymethyl-7,8-dihydropterin + glycolaldehyde [RHEA:10540]
Step 4 of 4: 2-amino-4-hydroxy-6-hydroxymethyldihydropteridine diphosphokinase (EC 2.7.6.3). Genes: folK (G5C51_14680, A0A6G4U181)
  6-hydroxymethyl-7,8-dihydropterin + ATP = (7,8-dihydropterin-6-yl)methyl diphosphate + AMP + H(+) [RHEA:11412]

Sub-pathway: 7,8-dihydrofolate from 2-amino-4-hydroxy-6-hydroxymethyl-7,8-dihydropteridine diphosphate and 4-aminobenzoate
Step 1 of 2: dihydropteroate synthase (EC 2.5.1.15). Genes: folP (G5C51_14720, A0A6G4U0B2), folP (G5C51_37145, A0A6G4UBW2)
  (7,8-dihydropterin-6-yl)methyl diphosphate + 4-aminobenzoate = 7,8-dihydropteroate + diphosphate [RHEA:19949]

Sub-pathway: 5,6,7,8-tetrahydrofolate from 7,8-dihydrofolate
Step 1 of 1: dihydrofolate reductase (EC 1.5.1.3). Genes: G5C51_25315 (A0A6G4U677)
  (6S)-5,6,7,8-tetrahydrofolate + NADP(+) = 7,8-dihydrofolate + NADPH + H(+) [RHEA:15009]

Not placed at a step:
Other members. Genes: folP (G5C51_17440, A0A6G4U310)
